Organism: Olea europaea
Source: MapMan bin assignment (PLAZA 5.0)

Biosynthesis (7):
Oeu007076.2, Oeu011898.1, Oeu012894.2, Oeu025188.1, Oeu028718.1, Oeu033406.1, Oeu040800.1

Perception and signal transduction (44):
Oeu001453.1, Oeu001974.1, Oeu002844.2, Oeu003406.1, Oeu005369.2, Oeu005385.1, Oeu005596.1, Oeu009170.1, Oeu011325.2, Oeu011539.1, Oeu011558.1, Oeu015008.1, Oeu015009.1, Oeu015276.1, Oeu016736.2, Oeu016886.1, Oeu019075.2, Oeu019605.1, Oeu020420.1, Oeu021970.1, Oeu026359.1, Oeu027229.1, Oeu028358.1, Oeu029040.2, Oeu029209.1,
Oeu029670.3, Oeu029881.1, Oeu031040.1, Oeu031216.1, Oeu031420.1, Oeu031447.1, Oeu036201.1, Oeu036735.1, Oeu037195.1, Oeu040929.1, Oeu042431.1, Oeu044838.1, Oeu047377.1, Oeu048826.3, Oeu050671.3, Oeu057287.1, Oeu057397.3, Oeu059268.1, Oeu059269.1

Conjugation and degradation (5):
Oeu003752.1, Oeu024158.1, Oeu034105.1, Oeu048125.1, Oeu058052.1

MapMan bin: Phytohormone action > brassinosteroid
Identifier: 11.3
Parent bin: Phytohormone action
Child terms with annotated genes: Phytohormone action > brassinosteroid > biosynthesis (7); Phytohormone action > brassinosteroid > perception and signal transduction (44); Phytohormone action > brassinosteroid > conjugation and degradation (5)
